Glycerol degradation via glycerol kinase pathway in Natronorubrum texcoconense

Class: Polyol metabolism. Proteins placed by automatic annotation (unreviewed entries).

Sub-pathway: sn-glycerol 3-phosphate from glycerol
Step 1 of 1: glycerol kinase (EC 2.7.1.30). Genes: glpK (SAMN04515672_0711, A0A1G8U2Y8)
  glycerol + ATP = sn-glycerol 3-phosphate + ADP + H(+) [RHEA:21644]

Sub-pathway: glycerone phosphate from sn-glycerol 3-phosphate (anaerobic route)
Step 1 of 1: glycerol-3-phosphate dehydrogenase (EC 1.1.5.3). Genes: SAMN04515672_0712 (A0A1G8U2Z7)
  a quinone + sn-glycerol 3-phosphate = dihydroxyacetone phosphate + a quinol [RHEA:18977]
